Organism: Neurospora crassa OR74A. Proteins placed by automatic annotation (unreviewed entries).

Sub-pathway: sirohydrochlorin from precorrin-2
Step 1 of 1: precorrin-2 dehydrogenase (EC 1.3.1.76). Genes: NCU07585 (Q7SBH1)
  precorrin-2 + NAD(+) = sirohydrochlorin + NADH + 2 H(+) [RHEA:15613]

Pathway: siroheme biosynthesis (porphyrin-containing compound metabolism) in Neurospora crassa OR74A.
